Phosphatidylethanolamine biosynthesis in Gossypium darwinii

Class: Phospholipid metabolism. Proteins placed by automatic annotation (unreviewed entries).

Sub-pathway: phosphatidylethanolamine from CDP-diacylglycerol
Step 1 of 2: CDP-diacylglycerol--serine O-phosphatidyltransferase (EC 2.7.8.8). Genes: ES288_D12G171900v1 (A0A5D2ACE6), ES288_D09G006000v1 (A0A5D2B4E9), ES288_A12G164000v1 (A0A5D2E9P6), ES288_A09G006600v1 (A0A5D2F495)
  a CDP-1,2-diacyl-sn-glycerol + L-serine = a 1,2-diacyl-sn-glycero-3-phospho-L-serine + CMP + H(+) [RHEA:16913]
Step 2 of 2: phosphatidylserine decarboxylase (EC 4.1.1.65). Genes: PSD2 (ES288_D12G016200v1, A0A5D2A6A7), ES288_D03G201900v1 (A0A5D2DAH9), PSD2 (ES288_A12G014500v1, A0A5D2E4Z2), ES288_A03G015400v1 (A0A5D2H001)
  a 1,2-diacyl-sn-glycero-3-phospho-L-serine + H(+) = a 1,2-diacyl-sn-glycero-3-phosphoethanolamine + CO2 [RHEA:20828]

Sub-pathway: phosphatidylethanolamine from ethanolamine
Step 2 of 3: ethanolamine-phosphate cytidylyltransferase (EC 2.7.7.14). Genes: ES288_A02G000700v1 (A0A5D2H8Q2)
  phosphoethanolamine + CTP + H(+) = CDP-ethanolamine + diphosphate [RHEA:24592]

Not placed at a step:
Other members. Genes: ES288_D13G256200v1 (A0A5D2A576), ES288_D08G102000v1 (A0A5D2BKI0), ES288_A13G244200v1 (A0A5D2E2X2), ES288_A08G095600v1 (A0A5D2FHG3)
